Pyrimidine metabolism - Pantoea rwandensis
KEGG pathway kln00240
Organism: Pantoea rwandensis (Prokaryotes > Bacteria > Enterobacteria > Pantoea)
Derived from the reference map by orthology, which does not show that the pathway is active here.
Class: Metabolism > Nucleotide metabolism

[De novo pyrimidine biosynthesis, glutamine (+ PRPP) => UMP (module M00051, complete in this genome)]
1. L-Glutamine => Carbamoyl phosphate. 2 ATP + L-Glutamine + HCO3- + H2O <=> 2 ADP + Orthophosphate + L-Glutamate + Carbamoyl phosphate (R00575, EC 6.3.5.5). Catalysed by carbamoyl-phosphate synthase large subunit: carB (LH22_19065); carbamoyl-phosphate synthase small subunit: LH22_19070.
2. Carbamoyl phosphate => N-Carbamoyl-L-aspartate. Carbamoyl phosphate + L-Aspartate <=> Orthophosphate + N-Carbamoyl-L-aspartate (R01397, EC 2.1.3.2). Catalysed by aspartate carbamoyltransferase catalytic subunit: LH22_19600; aspartate carbamoyltransferase regulatory subunit: LH22_19605.
3. N-Carbamoyl-L-aspartate <=> (S)-Dihydroorotate. (S)-Dihydroorotate + H2O <=> N-Carbamoyl-L-aspartate (R01993, EC 3.5.2.3). Catalysed by dihydroorotase: LH22_04830, LH22_14920.
4. (S)-Dihydroorotate <=> Orotate. (S)-Dihydroorotate + Quinone <=> Orotate + Hydroquinone (R01868, EC 1.3.5.2). Catalysed by dihydroorotate dehydrogenase: LH22_15415.
5. Orotate + 5-Phospho-alpha-D-ribose 1-diphosphate <=> Orotidine 5'-phosphate. Orotidine 5'-phosphate + Diphosphate <=> Orotate + 5-Phospho-alpha-D-ribose 1-diphosphate (R01870, EC 2.4.2.10). Catalysed by orotate phosphoribosyltransferase: pyrE (LH22_02725).
6. Orotidine 5'-phosphate => UMP. Orotidine 5'-phosphate <=> UMP + CO2 (R00965, EC 4.1.1.23). Catalysed by orotidine-5'-phosphate decarboxylase: LH22_11930.

[Pyrimidine deoxyribonucleotide biosynthesis, UDP => dTTP (module M00938, complete in this genome)]
1. UDP => dUDP. dUDP + Thioredoxin disulfide + H2O <=> Thioredoxin + UDP (R02018, EC 1.17.4.1). Catalysed by ribonucleoside-diphosphate reductase alpha chain: LH22_07445, LH22_09035; ribonucleoside-diphosphate reductase beta chain: LH22_07440, LH22_09030.
2. dUDP <=> dUTP. ATP + dUDP <=> ADP + dUTP (R02331, EC 2.7.4.6). Catalysed by nucleoside-diphosphate kinase: LH22_07880.
3. dUTP => dUMP. dUTP + H2O <=> dUMP + Diphosphate (R02100, EC 3.6.1.23). Catalysed by dUTP diphosphatase: LH22_02735.
4. dUMP => dTMP. dUMP + 5,10-Methylenetetrahydrofolate <=> Dihydrofolate + dTMP (R02101, EC 2.1.1.45). Catalysed by thymidylate synthase: LH22_06725.
5. dTMP => dTDP. ATP + dTMP <=> ADP + dTDP (R02094, EC 2.7.4.9). Catalysed by dTMP kinase: LH22_14745.
6. dTDP <=> dTTP. ATP + dTDP <=> ADP + dTTP (R02093, EC 2.7.4.6). Catalysed by nucleoside-diphosphate kinase: LH22_07880.

[Pyrimidine ribonucleotide biosynthesis, UMP => UDP/UTP,CDP/CTP (module M00052, complete in this genome)]
1. UMP <=> UDP. ATP + UMP <=> ADP + UDP (R00158, EC 2.7.4.22). Catalysed by uridylate kinase: LH22_18485.
2. UDP <=> UTP. ATP + UDP <=> ADP + UTP (R00156, EC 2.7.4.6). Catalysed by nucleoside-diphosphate kinase: LH22_07880.
3. UTP => CTP. ATP + UTP + Ammonia <=> ADP + Orthophosphate + CTP (R00571, EC 6.3.4.2). Catalysed by CTP synthase: pyrG (LH22_06930). Alternatively: ATP + UTP + L-Glutamine + H2O <=> ADP + Orthophosphate + CTP + L-Glutamate (R00573, EC 6.3.4.2). Catalysed by CTP synthase: pyrG.
4. CTP <=> CDP. ATP + CDP <=> ADP + CTP (R00570, EC 2.7.4.6). Catalysed by nucleoside-diphosphate kinase: LH22_07880.

[Pyrimidine degradation, uracil => 3-hydroxypropanoate (module M00939, complete in this genome)]
1. Uracil => (Z)-3-Ureidoacrylate peracid. Uracil + Reduced FMN + Oxygen <=> (Z)-3-Ureidoacrylate peracid + FMN (R09936, EC 1.14.99.46). Catalysed by pyrimidine oxygenase: LH22_15225; flavin reductase: LH22_02280, LH22_15245.
2. (Z)-3-Ureidoacrylate peracid => (Z)-3-Peroxyaminoacrylate. (Z)-3-Ureidoacrylate peracid + H2O <=> (Z)-3-Peroxyaminoacrylate + Carbamate (R09947, EC 3.5.1.110). Catalysed by ureidoacrylate peracid hydrolase: LH22_15230.
3. (Z)-3-Peroxyaminoacrylate <=> Aminoacrylate (R09982). Catalysed by aminoacrylate peracid reductase: LH22_15235.
4. Aminoacrylate => 3-Oxopropanoate. Aminoacrylate + H2O <=> 3-Oxopropanoate + Ammonia (R09983, EC 3.5.1.-). Catalysed by aminoacrylate hydrolase: LH22_15240.
5. 3-Oxopropanoate => 3-Hydroxypropanoate. 3-Hydroxypropanoate + NADP+ <=> 3-Oxopropanoate + NADPH + H+ (R09289, EC 1.1.1.-). Catalysed by 3-hydroxypropanoate dehydrogenase: LH22_02275; 3-hydroxy acid dehydrogenase / malonic semialdehyde reductase: LH22_12640.

[Deoxyribonucleotide biosynthesis, ADP/GDP/CDP/UDP => dATP/dGTP/dCTP/dUTP (module M00053, complete in this genome)]
1. ADP => dADP. dADP + Thioredoxin disulfide + H2O <=> Thioredoxin + ADP (R02017, EC 1.17.4.1). Catalysed by ribonucleoside-diphosphate reductase alpha chain: LH22_07445, LH22_09035; ribonucleoside-diphosphate reductase beta chain: LH22_07440, LH22_09030.
2. dADP => dATP. ATP + dADP <=> ADP + dATP (R01137, EC 2.7.4.6). Catalysed by nucleoside-diphosphate kinase: LH22_07880.
3. New starting compound: GDP => dGDP. dGDP + Thioredoxin disulfide + H2O <=> GDP + Thioredoxin (R02019, EC 1.17.4.1). Catalysed by ribonucleoside-diphosphate reductase alpha chain: LH22_07445, LH22_09035; ribonucleoside-diphosphate reductase beta chain: LH22_07440, LH22_09030.
4. dGDP => dGTP. ATP + dGDP <=> ADP + dGTP (R01857, EC 2.7.4.6). Catalysed by nucleoside-diphosphate kinase: LH22_07880.
5. New starting compound: CDP => dCDP. dCDP + Thioredoxin disulfide + H2O <=> Thioredoxin + CDP (R02024, EC 1.17.4.1). Catalysed by ribonucleoside-diphosphate reductase alpha chain: LH22_07445, LH22_09035; ribonucleoside-diphosphate reductase beta chain: LH22_07440, LH22_09030.
6. dCDP <=> dCTP. ATP + dCDP <=> ADP + dCTP (R02326, EC 2.7.4.6). Catalysed by nucleoside-diphosphate kinase: LH22_07880.
7. New starting compound: UDP => dUDP. Reaction R02018 (LH22_07445, LH22_09035, LH22_07440, LH22_09030), as in step 1 of module M00938.
8. dUDP <=> dUTP. Reaction R02331 (LH22_07880), as in step 2 of module M00938.

[Further reactions]
* Uracil => UMP. UMP + Diphosphate <=> Uracil + 5-Phospho-alpha-D-ribose 1-diphosphate (R00966, EC 2.4.2.9). Catalysed by uracil phosphoribosyltransferase: upp (LH22_08040).
* UMP => Uridine. UMP + H2O <=> Uridine + Orthophosphate (R00963, EC 3.1.3.5, 3.1.3.-). Catalysed by 5'-nucleotidase: LH22_16755; 5'/3'-nucleotidase: surE (LH22_07025); pyrimidine 5'-nucleotidase: LH22_19300; 5'-nucleotidase / UDP-sugar diphosphatase: ushA (LH22_17325).
* Uridine => UMP. ATP + Uridine <=> ADP + UMP (R00964, EC 2.7.1.48). Catalysed by uridine kinase: LH22_09555.
* UMP => Uracil. UMP + H2O <=> Uracil + D-Ribose 5-phosphate (R12955, EC 3.2.2.10). Catalysed by pyrimidine/purine-5'-nucleotide nucleosidase: LH22_06845.
* Uridine => UMP. UTP + Uridine <=> UDP + UMP (R00967). Catalysed by uridine kinase: LH22_09555.
* Uridine => UMP. GTP + Uridine <=> GDP + UMP (R00968, EC 2.7.1.48). Catalysed by uridine kinase: LH22_09555.
* Uridine => UMP. ITP + Uridine <=> IDP + UMP (R00970). Catalysed by uridine kinase: LH22_09555.
* Uridine <=> Uracil. Uridine + Orthophosphate <=> Uracil + alpha-D-Ribose 1-phosphate (R01876, EC 2.4.2.2, 2.4.2.3). Catalysed by uridine phosphorylase: LH22_01345; purine/pyrimidine-nucleoside phosphorylase: LH22_17820.
* Uridine => UMP. dGTP + Uridine <=> dGDP + UMP (R01880). Catalysed by uridine kinase: LH22_09555.
* Uridine => UMP. dTTP + Uridine <=> dTDP + UMP (R02097). Catalysed by uridine kinase: LH22_09555.
* Uridine => UMP. dCTP + Uridine <=> dCDP + UMP (R02327). Catalysed by uridine kinase: LH22_09555.
* Uridine => UMP. dUTP + Uridine <=> dUDP + UMP (R02332). Catalysed by uridine kinase: LH22_09555.
* dUMP => dUDP. ATP + dUMP <=> ADP + dUDP (R02098, EC 2.7.4.9). Catalysed by dTMP kinase: LH22_14745.
* dUMP => Deoxyuridine. dUMP + H2O <=> Deoxyuridine + Orthophosphate (R02102, EC 3.1.3.5, 3.1.3.89, 3.1.3.-). Catalysed by 5'-nucleotidase: LH22_16755; 5'/3'-nucleotidase: surE; 5'-deoxynucleotidase: LH22_08920; pyrimidine 5'-nucleotidase: LH22_19300; 5'-nucleotidase / UDP-sugar diphosphatase: ushA.
* Deoxyuridine => dUMP. ATP + Deoxyuridine <=> ADP + dUMP (R02099, EC 2.7.1.21). Catalysed by thymidine kinase: LH22_11715.
* Deoxyuridine <=> Uracil. Deoxyuridine + Orthophosphate <=> Uracil + 2-Deoxy-D-ribose 1-phosphate (R02484, EC 2.4.2.3, 2.4.2.4). Catalysed by uridine phosphorylase: LH22_01345; thymidine phosphorylase: LH22_05680.
* dTMP => Thymidine. dTMP + H2O <=> Thymidine + Orthophosphate (R01569, EC 3.1.3.5, 3.1.3.89, 3.1.3.-). Catalysed by 5'-nucleotidase: LH22_16755; 5'/3'-nucleotidase: surE; 5'-deoxynucleotidase: LH22_08920; pyrimidine 5'-nucleotidase: LH22_19300; 5'-nucleotidase / UDP-sugar diphosphatase: ushA.
* Thymidine => dTMP. ATP + Thymidine <=> ADP + dTMP (R01567, EC 2.7.1.21). Catalysed by thymidine kinase: LH22_11715.
* dTMP => Thymine. dTMP + H2O <=> Thymine + 2-Deoxy-D-ribose 1-phosphate (R12956, EC 3.2.2.10). Catalysed by pyrimidine/purine-5'-nucleotide nucleosidase: LH22_06845.
* Thymidine <=> Thymine + 2-Deoxy-D-ribose 1-phosphate. Thymidine + Orthophosphate <=> Thymine + 2-Deoxy-D-ribose 1-phosphate (R01570, EC 2.4.2.2, 2.4.2.4). Catalysed by thymidine phosphorylase: LH22_05680; purine/pyrimidine-nucleoside phosphorylase: LH22_17820.
* dTTP => dTMP. dTTP + H2O <=> dTMP + Diphosphate (R11323, EC 3.6.1.9, 3.6.1.-). Catalysed by nucleoside triphosphate diphosphatase: mazG (LH22_06925); nucleoside triphosphate pyrophosphatase: LH22_04445.
* Ureidoacrylate => Aminoacrylate + Carbamate. Ureidoacrylate + H2O <=> Aminoacrylate + Carbamate (R09980, EC 3.5.1.110). Catalysed by ureidoacrylate peracid hydrolase: LH22_15230.
* UTP => UMP. UTP + H2O <=> UMP + Diphosphate (R00662, EC 3.6.1.9, 3.6.1.-). Catalysed by nucleoside triphosphate diphosphatase: mazG; nucleoside triphosphate pyrophosphatase: LH22_04445; UTP pyrophosphatase: LH22_04980.
* UTP => dUTP. UTP + Formate <=> dUTP + CO2 + H2O (R11635, EC 1.1.98.6). Catalysed by ribonucleoside-triphosphate reductase (formate): LH22_19620.
* CTP => CMP. CTP + H2O <=> CMP + Diphosphate (R00515, EC 3.6.1.9, 3.6.1.-). Catalysed by nucleoside triphosphate diphosphatase: mazG; nucleoside triphosphate pyrophosphatase: LH22_04445.
* CMP => Cytosine. CMP + H2O <=> Cytosine + D-Ribose 5-phosphate (R00510, EC 3.2.2.10). Catalysed by pyrimidine/purine-5'-nucleotide nucleosidase: LH22_06845.
* Cytosine => Uracil. Cytosine + H2O <=> Uracil + Ammonia (R00974, EC 3.5.4.1). Catalysed by cytosine/creatinine deaminase: LH22_03930.
* Cytosine <=> Cytidine. Cytidine + Orthophosphate <=> Cytosine + alpha-D-Ribose 1-phosphate (R02296, EC 2.4.2.2). Catalysed by purine/pyrimidine-nucleoside phosphorylase: LH22_17820.
* Cytidine => CMP. ATP + Cytidine <=> ADP + CMP (R00513, EC 2.7.1.48). Catalysed by uridine kinase: LH22_09555.
* CMP => Cytidine. CMP + H2O <=> Cytidine + Orthophosphate (R00511, EC 3.1.3.5, 3.1.3.-). Catalysed by 5'-nucleotidase: LH22_16755; 5'/3'-nucleotidase: surE; pyrimidine 5'-nucleotidase: LH22_19300; 5'-nucleotidase / UDP-sugar diphosphatase: ushA.
* Cytidine => CMP. UTP + Cytidine <=> UDP + CMP (R00516). Catalysed by uridine kinase: LH22_09555.
* CMP <=> CDP. ATP + CMP <=> ADP + CDP (R00512, EC 2.7.4.25). Catalysed by CMP/dCMP kinase: LH22_15570.
* dCMP => Deoxycytidine. dCMP + H2O <=> Deoxycytidine + Orthophosphate (R01664, EC 3.1.3.5, 3.1.3.89, 3.1.3.-). Catalysed by 5'-nucleotidase: LH22_16755; 5'/3'-nucleotidase: surE; 5'-deoxynucleotidase: LH22_08920; pyrimidine 5'-nucleotidase: LH22_19300; 5'-nucleotidase / UDP-sugar diphosphatase: ushA.
* dCMP <=> dCDP. ATP + dCMP <=> ADP + dCDP (R01665, EC 2.7.4.25). Catalysed by CMP/dCMP kinase: LH22_15570.
* 2'-Deoxy-5-hydroxymethylcytidine-5'-diphosphate => 2'-Deoxy-5-hydroxymethylcytidine-5'-triphosphate. 2'-Deoxy-5-hydroxymethylcytidine-5'-diphosphate + ATP <=> 2'-Deoxy-5-hydroxymethylcytidine-5'-triphosphate + ADP (R00139, EC 2.7.4.6). Catalysed by nucleoside-diphosphate kinase: LH22_07880.
* Deoxycytidine => Deoxyuridine. Deoxycytidine + H2O <=> Deoxyuridine + Ammonia (R02485, EC 3.5.4.5). Catalysed by cytidine deaminase: LH22_09370.
* dCTP => dUTP. dCTP + H2O <=> dUTP + Ammonia (R02325, EC 3.5.4.13). Catalysed by dCTP deaminase: LH22_09560.
* Cytidine => CMP. GTP + Cytidine <=> GDP + CMP (R00517, EC 2.7.1.48). Catalysed by uridine kinase: LH22_09555.
* Cytidine => CMP. dATP + Cytidine <=> dADP + CMP (R01548). Catalysed by uridine kinase: LH22_09555.
* Cytidine => Uridine. Cytidine + H2O <=> Uridine + Ammonia (R01878, EC 3.5.4.5). Catalysed by cytidine deaminase: LH22_09370.
* Cytidine => CMP. dGTP + Cytidine <=> dGDP + CMP (R02091). Catalysed by uridine kinase: LH22_09555.
* Cytidine => CMP. dCTP + Cytidine <=> dCDP + CMP (R02371). Catalysed by uridine kinase: LH22_09555.
* Cytidine => CMP. dUTP + Cytidine <=> dUDP + CMP (R02372). Catalysed by uridine kinase: LH22_09555.
* CTP => dCTP. CTP + Formate <=> dCTP + CO2 + H2O (R11636, EC 1.1.98.6). Catalysed by ribonucleoside-triphosphate reductase (formate): LH22_19620.
* 5-Methylcytosine => Thymine. 5-Methylcytosine + H2O <=> Thymine + Ammonia (R01411, EC 3.5.4.1). Catalysed by cytosine/creatinine deaminase: LH22_03930.
* 2',3'-Cyclic UMP => 3'-UMP. 2',3'-Cyclic UMP + H2O <=> 3'-UMP (R03538, EC 3.1.4.16). Catalysed by 2',3'-cyclic-nucleotide 2'-phosphodiesterase / 3'-nucleotidase: cpdB (LH22_04700).
* 3'-UMP => Uridine. 3'-UMP + H2O <=> Uridine + Orthophosphate (R01877, EC 3.1.3.6). Catalysed by 2',3'-cyclic-nucleotide 2'-phosphodiesterase / 3'-nucleotidase: cpdB; 5'/3'-nucleotidase: surE.
* 2',3'-Cyclic CMP => 3'-CMP. 2',3'-Cyclic CMP + H2O <=> 3'-CMP (R03929, EC 3.1.4.16). Catalysed by 2',3'-cyclic-nucleotide 2'-phosphodiesterase / 3'-nucleotidase: cpdB.
* 3'-CMP => Cytidine. 3'-CMP + H2O <=> Cytidine + Orthophosphate (R02370, EC 3.1.3.6). Catalysed by 2',3'-cyclic-nucleotide 2'-phosphodiesterase / 3'-nucleotidase: cpdB; 5'/3'-nucleotidase: surE.

[Modules complete in this genome]
* De novo pyrimidine biosynthesis, glutamine (+ PRPP) => UMP (M00051)
* Pyrimidine ribonucleotide biosynthesis, UMP => UDP/UTP,CDP/CTP (M00052)
* Deoxyribonucleotide biosynthesis, ADP/GDP/CDP/UDP => dATP/dGTP/dCTP/dUTP (M00053)
* Pyrimidine deoxyribonucleotide biosynthesis, UDP => dTTP (M00938)
* Pyrimidine degradation, uracil => 3-hydroxypropanoate (M00939)
